Organism: Ligilactobacillus equi DPC 6820. Proteins placed by automatic annotation (unreviewed entries).

Sub-pathway: 5-phospho-alpha-D-ribose 1-diphosphate from D-ribose 5-phosphate (route I)
Step 1 of 1: ribose-phosphate diphosphokinase (EC 2.7.6.1). Genes: prs (LEQ_0169c, V7HW77), prs (LEQ_0635, V7HXQ4)
  D-ribose 5-phosphate + ATP = 5-phospho-alpha-D-ribose 1-diphosphate + AMP + H(+) [RHEA:15609]

Pathway: 5-phospho-alpha-D-ribose 1-diphosphate biosynthesis (metabolic intermediate biosynthesis) in Ligilactobacillus equi DPC 6820.
